A KEGG organism pathway
Organism: Massilia violaceinigra (Prokaryotes > Bacteria > Betaproteobacteria > Massilia)
Projected from a reference pathway through KEGG orthologs, so not all of it need apply to this organism.
Only part of this genome's gene assignments is listed here.

Reaction sequence 1 (genes listed for only part of it):
Step 1: alpha-D-Glucose => alpha-D-Glucose 6-phosphate. ATP + alpha-D-Glucose <=> ADP + alpha-D-Glucose 6-phosphate (R01786, EC 2.7.1.2). Catalysed by glucokinase: CR152_07725, CR152_08865, CR152_13790, CR152_13840.
Step 2: alpha-D-Glucose 6-phosphate <=> D-Fructose 6-phosphate. Reaction R13199.
Step 3: D-Fructose 6-phosphate => D-Fructose 1,6-bisphosphate. ATP + D-Fructose 6-phosphate <=> ADP + D-Fructose 1,6-bisphosphate (R00756, EC 2.7.1.11). Catalysed by ATP-dependent phosphofructokinase / diphosphate-dependent phosphofructokinase: CR152_10920.
Step 4: D-Fructose 1,6-bisphosphate <=> Glycerone phosphate + D-Glyceraldehyde 3-phosphate (R01068, EC 4.1.2.13). Catalysed by fructose-bisphosphate aldolase, class II: CR152_11160.
Step 5: Glycerone phosphate <=> D-Glyceraldehyde 3-phosphate. Reaction R01015.
Step 6: D-Glyceraldehyde 3-phosphate <=> 3-Phospho-D-glyceroyl phosphate. D-Glyceraldehyde 3-phosphate + Orthophosphate + NAD+ <=> 3-Phospho-D-glyceroyl phosphate + NADH + H+ (R01061, EC 1.2.1.12). Catalysed by glyceraldehyde 3-phosphate dehydrogenase (phosphorylating): gap (CR152_08755).
Step 7: 3-Phospho-D-glyceroyl phosphate <=> 3-Phospho-D-glycerate. ATP + 3-Phospho-D-glycerate <=> ADP + 3-Phospho-D-glyceroyl phosphate (R01512, EC 2.7.2.3). Catalysed by phosphoglycerate kinase: pgk (CR152_11150).
Step 8: 3-Phospho-D-glycerate <=> 2-Phospho-D-glycerate. Reaction R01518.
Step 9: 2-Phospho-D-glycerate <=> Phosphoenolpyruvate. Reaction R00658.
Step 10: Phosphoenolpyruvate => Pyruvate. ATP + Pyruvate <=> ADP + Phosphoenolpyruvate (R00200, EC 2.7.1.40). Catalysed by pyruvate kinase: pyk (CR152_11155).

Reaction sequence 2:
Step 1: Pyruvate + Thiamin diphosphate => 2-(alpha-Hydroxyethyl)thiamine diphosphate. Pyruvate + Thiamin diphosphate <=> 2-(alpha-Hydroxyethyl)thiamine diphosphate + CO2 (R00014, EC 1.2.4.1). Catalysed by pyruvate dehydrogenase E1 component: aceE (CR152_13960).
Step 2: 2-(alpha-Hydroxyethyl)thiamine diphosphate + Enzyme N6-(lipoyl)lysine <=> [Dihydrolipoyllysine-residue acetyltransferase] S-acetyldihydrolipoyllysine + Thiamin diphosphate (R03270, EC 1.2.4.1). Catalysed by pyruvate dehydrogenase E1 component: aceE.
Step 3: [Dihydrolipoyllysine-residue acetyltransferase] S-acetyldihydrolipoyllysine <=> Acetyl-CoA + Enzyme N6-(dihydrolipoyl)lysine. Acetyl-CoA + Enzyme N6-(dihydrolipoyl)lysine <=> CoA + [Dihydrolipoyllysine-residue acetyltransferase] S-acetyldihydrolipoyllysine (R02569, EC 2.3.1.12). Catalysed by pyruvate dehydrogenase E2 component (dihydrolipoyllysine-residue acetyltransferase): aceF (CR152_13965).
Alternative to steps 1-3: Pyruvate => Acetyl-CoA. Pyruvate + CoA + NAD+ <=> Acetyl-CoA + CO2 + NADH + H+ (R00209, EC 1.2.1.104). Catalysed by pyruvate dehydrogenase E1 component: aceE; dihydrolipoyl dehydrogenase: CR152_00805; pyruvate dehydrogenase E2 component (dihydrolipoyllysine-residue acetyltransferase): aceF.
Step 4: Enzyme N6-(dihydrolipoyl)lysine <=> Enzyme N6-(lipoyl)lysine. Enzyme N6-(dihydrolipoyl)lysine + NAD+ <=> Enzyme N6-(lipoyl)lysine + NADH + H+ (R07618, EC 1.8.1.4). Catalysed by dihydrolipoyl dehydrogenase: CR152_00805.

Further reactions:
D-Fructose 1,6-bisphosphate => D-Fructose 6-phosphate. D-Fructose 1,6-bisphosphate + H2O <=> D-Fructose 6-phosphate + Orthophosphate (R00762, EC 3.1.3.11). Catalysed by fructose-1,6-bisphosphatase I: CR152_13460.
alpha-D-Glucose <=> beta-D-Glucose (R01602, EC 5.1.3.3). Catalysed by aldose 1-epimerase: CR152_09600, CR152_16085, CR152_19425.
beta-D-Glucose => beta-D-Glucose 6-phosphate. ATP + beta-D-Glucose <=> ADP + beta-D-Glucose 6-phosphate (R01600, EC 2.7.1.2). Catalysed by glucokinase: CR152_07725, CR152_08865, CR152_13790, CR152_13840.
alpha-D-Glucose 6-phosphate <=> beta-D-Glucose 6-phosphate (R02739, EC 5.1.3.15). Catalysed by glucose-6-phosphate 1-epimerase: CR152_12810.
D-Fructose 6-phosphate <=> D-Fructose 1,6-bisphosphate. Diphosphate + D-Fructose 6-phosphate <=> Orthophosphate + D-Fructose 1,6-bisphosphate (R00764, EC 2.7.1.90). Catalysed by ATP-dependent phosphofructokinase / diphosphate-dependent phosphofructokinase: CR152_10920.
Pyruvate <=> Phosphoenolpyruvate. ATP + Pyruvate + H2O <=> AMP + Phosphoenolpyruvate + Orthophosphate (R00199, EC 2.7.9.2). Catalysed by pyruvate, water dikinase: CR152_21275.
Acetate => Acetyl-CoA. ATP + Acetate + CoA <=> AMP + Diphosphate + Acetyl-CoA (R00235, EC 6.2.1.1). Catalysed by acetyl-CoA synthetase: acs (CR152_09290).
Acetaldehyde <=> Acetate. Acetaldehyde + NADP+ + H2O <=> Acetate + NADPH + H+ (R00711, EC 1.2.1.-). Catalysed by aldehyde dehydrogenase: CR152_06350.
Ethanol <=> Acetaldehyde. Ethanol + NAD+ <=> Acetaldehyde + NADH + H+ (R00754, EC 1.1.1.1). Catalysed by S-(hydroxymethyl)glutathione dehydrogenase / alcohol dehydrogenase: CR152_07450.
D-Glucose 1-phosphate <=> alpha-D-Glucose 6-phosphate (R00959, EC 5.4.2.2). Catalysed by phosphoglucomutase: CR152_13780; phosphomannomutase / phosphoglucomutase: CR152_12610.

This pathway is Glycolysis / Gluconeogenesis - Massilia violaceinigra.
KEGG pathway mass00010
Class: Metabolism > Carbohydrate metabolism

Modules complete in this genome:
Glycolysis, core module involving three-carbon compounds (M00002)
Gluconeogenesis, oxaloacetate => fructose-6P (M00003)
Glycolysis (Embden-Meyerhof pathway), glucose => pyruvate (M00001)
Pyruvate oxidation, pyruvate => acetyl-CoA (M00307)
